MapMan bin: Nucleotide metabolism > pyrimidines > salvage pathway
Species: Daucus carota
Database: MapMan bin assignment (PLAZA 5.0)
Identifier: 6.2.2
Parent bin: Nucleotide metabolism > pyrimidines
Child terms with annotated genes: Nucleotide metabolism > pyrimidines > salvage pathway > uridine/cytidine kinase (UCK) (4); Nucleotide metabolism > pyrimidines > salvage pathway > uracil phosphoribosyltransferase (UPP) (2)

Nucleotide metabolism > pyrimidines > salvage pathway > uridine/cytidine kinase (UCK) (4):
DCAR_015092 DCAR_013264 DCAR_011317 DCAR_015065

Nucleotide metabolism > pyrimidines > salvage pathway > uracil phosphoribosyltransferase (UPP) (2):
- DCAR_012131
- DCAR_028771
